Galactose metabolism in Actinokineospora terrae DSM 44260
Subsystem of EMBL GEMs Actinokineospora terrae DSM 44260, a genome-scale metabolic model of Actinokineospora terrae DSM 44260. It holds 3 reactions and 1 gene.
The model file names no subsystems; reactions are grouped by the subsystem or pathway that their identifiers have in BiGG, VMH, KEGG or MetaCyc, so a group may be only a fragment of its pathway.

1. Galactose 1 phosphate uridylyltransferase, EC 2.7.7.64
   Alpha-D-Galactose 1-phosphate + H+ + UTP <-> Diphosphate + UDPgalactose  (cytosol)
   Genes: WP_092779683.1

2. Beta-glucuronidase (tryptophanyl)
   H2O + Tryptophanyl-beta-D-glucuronide -> D-Glucuronate + H+ + L-Tryptophan  (cytosol)

3. Glucuronosyltransferase (tryptophanyl)
   L-Tryptophan + UDP-D-glucuronate <-> UDP + Tryptophanyl-beta-D-glucuronide  (cytosol)